# Glyoxylate and dicarboxylate metabolism - Streptomyces pristinaespiralis
KEGG pathway spri00630
Organism: Streptomyces pristinaespiralis (Prokaryotes > Bacteria > Actinomycetota > Streptomyces)
The steps and any description are KEGG's general ones. This genome's genes are matched to them by orthology.
Class: Metabolism > Carbohydrate metabolism

## Propanoyl-CoA metabolism, propanoyl-CoA => succinyl-CoA (module M00741, complete in this genome)
(1) Propanoyl-CoA => (S)-Methylmalonyl-CoA. ATP + Propanoyl-CoA + HCO3- <=> ADP + Orthophosphate + (S)-Methylmalonyl-CoA (R01859, EC 6.4.1.3). Catalysed by acetyl-CoA/propionyl-CoA/long-chain acyl-CoA carboxylase, biotin carboxylase, biotin carboxyl carrier protein: SPRI_0389, SPRI_2955; propionyl-CoA/long-chain acyl-CoA carboxylase carboxyl transferase subunit: SPRI_0392, SPRI_2948; acyl-CoA carboxylase epsilon subunit: SPRI_2949.
(2) (S)-Methylmalonyl-CoA => (R)-Methylmalonyl-CoA. (R)-Methylmalonyl-CoA <=> (S)-Methylmalonyl-CoA (R02765, EC 5.1.99.1). Catalysed by methylmalonyl-CoA/ethylmalonyl-CoA epimerase: SPRI_2496.
(3) (R)-Methylmalonyl-CoA <=> Succinyl-CoA (R00833, EC 5.4.99.2). Catalysed by methylmalonyl-CoA mutase: SPRI_6907, SPRI_6908; methylmalonyl-CoA mutase, N-terminal domain: SPRI_0393, SPRI_2998; methylmalonyl-CoA mutase, C-terminal domain: SPRI_0390.

## Glyoxylate cycle (module M00012, partly present)
(1) Acetyl-CoA + Oxaloacetate <=> Citrate. Citrate + CoA <=> Acetyl-CoA + H2O + Oxaloacetate (R00351, EC 2.3.3.1). Catalysed by citrate synthase: SPRI_4216, SPRI_4812.
(2) Citrate <=> cis-Aconitate. Citrate <=> cis-Aconitate + H2O (R01325, EC 4.2.1.3). Catalysed by aconitate hydratase A / 2-methylisocitrate dehydratase: SPRI_1818.
(3) cis-Aconitate <=> Isocitrate. Isocitrate <=> cis-Aconitate + H2O (R01900, EC 4.2.1.3). Catalysed by aconitate hydratase A / 2-methylisocitrate dehydratase: SPRI_1818.
(4) Isocitrate => Glyoxylate. Reaction R00479. No gene is listed for this step.
(5) Acetyl-CoA + Glyoxylate <=> (S)-Malate. (S)-Malate + CoA <=> Acetyl-CoA + H2O + Glyoxylate (R00472, EC 2.3.3.9). Catalysed by malate synthase: SPRI_1442.
(6) (S)-Malate <=> Oxaloacetate. (S)-Malate + NAD+ <=> Oxaloacetate + NADH + H+ (R00342, EC 1.1.1.37). Catalysed by malate dehydrogenase: SPRI_3065.

## Further reactions
  Acetyl-CoA => Acetoacetyl-CoA. 2 Acetyl-CoA <=> CoA + Acetoacetyl-CoA (R00238, EC 2.3.1.9). Catalysed by acetyl-CoA C-acetyltransferase: SPRI_1037, SPRI_1128, SPRI_2495, SPRI_4465, SPRI_6961.
  (2S)-Ethylmalonyl-CoA <=> (2R)-Ethylmalonyl-CoA (R09979, EC 5.1.99.1). Catalysed by methylmalonyl-CoA/ethylmalonyl-CoA epimerase: SPRI_2496.
  (2R)-Ethylmalonyl-CoA <=> (2S)-Methylsuccinyl-CoA (R09292, EC 5.4.99.63). Catalysed by ethylmalonyl-CoA mutase: SPRI_1331.
  2-Phosphoglycolate => Glycolate. 2-Phosphoglycolate + H2O <=> Glycolate + Orthophosphate (R01334, EC 3.1.3.18). Catalysed by phosphoglycolate phosphatase: SPRI_4145.
  Glycolate + Oxygen <=> Glyoxylate + Hydrogen peroxide (R00475, EC 1.1.3.15). Catalysed by glycolate dehydrogenase FAD-linked subunit: SPRI_4625.
  Hydrogen peroxide => Oxygen. 2 Hydrogen peroxide <=> Oxygen + 2 H2O (R00009, EC 1.11.1.6). Catalysed by catalase: SPRI_0356, SPRI_1573, SPRI_2666.
  Glycine => L-Serine. 5,10-Methylenetetrahydrofolate + Glycine + H2O <=> Tetrahydrofolate + L-Serine (R00945, EC 2.1.2.1). Catalysed by glycine hydroxymethyltransferase: SPRI_2404, SPRI_2526, SPRI_3049.
  Glycine => Ammonia. Glycine + Tetrahydrofolate + NAD+ <=> 5,10-Methylenetetrahydrofolate + Ammonia + CO2 + NADH + H+ (R01221, EC 1.4.1.27). Catalysed by glycine cleavage system P protein (glycine dehydrogenase): SPRI_6182; dihydrolipoyl dehydrogenase: SPRI_0819, SPRI_1688, SPRI_5319; glycine cleavage system T protein (aminomethyltransferase): SPRI_2402; glycine cleavage system H protein: SPRI_2403.
  L-Glutamate => L-threo-3-Methylaspartate. L-threo-3-Methylaspartate <=> L-Glutamate (R00262, EC 5.4.99.1). Catalysed by methylaspartate mutase sigma subunit: SPRI_3472; methylaspartate mutase epsilon subunit: SPRI_3471.
  Glyoxylate => 2-Hydroxy-3-oxopropanoate. 2 Glyoxylate <=> 2-Hydroxy-3-oxopropanoate + CO2 (R00013, EC 4.1.1.47). Catalysed by tartronate-semialdehyde synthase: SPRI_1575.
  Formate <=> CO2. Formate + NAD+ <=> H+ + CO2 + NADH (R00519, EC 1.17.1.9). Catalysed by formate dehydrogenase subunit gamma: SPRI_5863.
  Formyl-CoA => Oxalyl-CoA + Formate. Formyl-CoA + Oxalate <=> Formate + Oxalyl-CoA (R07290, EC 2.8.3.16). Catalysed by formyl-CoA transferase: SPRI_1232.
  2-Oxoglutarate + Glyoxylate => 2-Hydroxy-3-oxoadipate. 2-Hydroxy-3-oxoadipate + CO2 <=> 2-Oxoglutarate + Glyoxylate (R00474, EC 2.2.1.5). Catalysed by multifunctional 2-oxoglutarate metabolism enzyme: SPRI_2599.
  Glycolate => Glyoxylate. Glycolate + Acceptor <=> Glyoxylate + Reduced acceptor (R00476, EC 1.1.99.14). Catalysed by glycolate dehydrogenase FAD-linked subunit: SPRI_4625.
  L-Glutamate => L-Glutamine. ATP + L-Glutamate + Ammonia <=> ADP + Orthophosphate + L-Glutamine (R00253, EC 6.3.1.2). Catalysed by glutamine synthetase: SPRI_5270, SPRI_5291, SPRI_5302, SPRI_5942.
  Hydroxypyruvate <=> 2-Hydroxy-3-oxopropanoate (R01394, EC 5.3.1.22). Catalysed by hydroxypyruvate isomerase: SPRI_1571.
  D-Glycerate <=> 2-Hydroxy-3-oxopropanoate. D-Glycerate + NAD+ <=> 2-Hydroxy-3-oxopropanoate + NADH + H+ (R01745, EC 1.1.1.60). Catalysed by 2-hydroxy-3-oxopropionate reductase: SPRI_1572.
  D-Glycerate <=> 2-Hydroxy-3-oxopropanoate. D-Glycerate + NADP+ <=> 2-Hydroxy-3-oxopropanoate + NADPH + H+ (R01747, EC 1.1.1.60). Catalysed by 2-hydroxy-3-oxopropionate reductase: SPRI_1572.
  D-Glycerate => 2-Phospho-D-glycerate. D-Glycerate + ATP <=> 2-Phospho-D-glycerate + ADP (R08572, EC 2.7.1.165). Catalysed by glycerate 2-kinase: SPRI_1343, SPRI_5354.
  Acetate => Acetyl-CoA. ATP + Acetate + CoA <=> AMP + Diphosphate + Acetyl-CoA (R00235, EC 6.2.1.1). Catalysed by acetyl-CoA synthetase: SPRI_1579, SPRI_3529.
  4-Hydroxy-2-oxoglutarate <=> Pyruvate + Glyoxylate (R00470, EC 4.1.3.42). Catalysed by 2-dehydro-3-deoxyphosphogluconate aldolase / (4S)-4-hydroxy-2-oxoglutarate aldolase: SPRI_5212.
  N-Formylderivatives => Formate. 10-Formyltetrahydrofolate + H2O <=> Formate + Tetrahydrofolate (R00944, EC 3.5.1.10). Catalysed by formyltetrahydrofolate deformylase: SPRI_4232.

## Modules complete in this genome
  Propanoyl-CoA metabolism, propanoyl-CoA => succinyl-CoA (M00741)
  Glycine cleavage system (M00621)
